Sterol biosynthesis in Marchantia polymorpha

Class: Steroid biosynthesis. Proteins placed by automatic annotation (unreviewed entries).

Member: 24-methylenesterol C-methyltransferase (EC 2.1.1.143). Genes: MARPO_0284s0002 (A0A2R6VZ58)
  24-methylidenelophenol + S-adenosyl-L-methionine = (Z)-24-ethylidenelophenol + S-adenosyl-L-homocysteine + H(+) [RHEA:21044]
Other members. Genes: MARPO_0022s0086 (A0A2R6XD07)
